A KEGG organism pathway
Organism: Weissella soli (Prokaryotes > Bacteria > Bacilli > Weissella)
Derived from the reference map by orthology, which does not show that the pathway is active here.
Only part of this genome's gene assignments is listed here.

[Reaction sequence 1 (genes listed for only part of it)]
1) Phosphoenolpyruvate + D-Erythrose 4-phosphate => 2-Dehydro-3-deoxy-D-arabino-heptonate 7-phosphate. Phosphoenolpyruvate + D-Erythrose 4-phosphate + H2O <=> 2-Dehydro-3-deoxy-D-arabino-heptonate 7-phosphate + Orthophosphate (R01826, EC 2.5.1.54). Catalysed by 3-deoxy-7-phosphoheptulonate synthase: WSWS_01635.
2) 2-Dehydro-3-deoxy-D-arabino-heptonate 7-phosphate => 3-Dehydroquinate. 2-Dehydro-3-deoxy-D-arabino-heptonate 7-phosphate <=> 3-Dehydroquinate + Orthophosphate (R03083, EC 4.2.3.4). Catalysed by 3-dehydroquinate synthase: aroB (WSWS_01636).
3) 3-Dehydroquinate <=> 3-Dehydroshikimate. 3-Dehydroquinate <=> 3-Dehydroshikimate + H2O (R03084, EC 4.2.1.10). Catalysed by 3-dehydroquinate dehydratase I: aroD (WSWS_00495).
4) 3-Dehydroshikimate <=> Shikimate. Reaction R02413.
5) Shikimate => Shikimate 3-phosphate. ATP + Shikimate <=> ADP + Shikimate 3-phosphate (R02412, EC 2.7.1.71). Catalysed by shikimate kinase: aroK (WSWS_00002).
6) Shikimate 3-phosphate <=> 5-O-(1-Carboxyvinyl)-3-phosphoshikimate. Phosphoenolpyruvate + Shikimate 3-phosphate <=> Orthophosphate + 5-O-(1-Carboxyvinyl)-3-phosphoshikimate (R03460, EC 2.5.1.19). Catalysed by 3-phosphoshikimate 1-carboxyvinyltransferase: aroA (WSWS_00001).
7) 5-O-(1-Carboxyvinyl)-3-phosphoshikimate => Chorismate. 5-O-(1-Carboxyvinyl)-3-phosphoshikimate <=> Chorismate + Orthophosphate (R01714, EC 4.2.3.5). Catalysed by chorismate synthase: aroC (WSWS_01637).

[Further reactions]
  Phenylpyruvate <=> L-Phenylalanine. L-Phenylalanine + 2-Oxoglutarate <=> Phenylpyruvate + L-Glutamate (R00694, EC 2.6.1.9). Catalysed by histidinol-phosphate aminotransferase: hisC (WSWS_00988).
  3-(4-Hydroxyphenyl)pyruvate <=> L-Tyrosine. L-Tyrosine + 2-Oxoglutarate <=> 3-(4-Hydroxyphenyl)pyruvate + L-Glutamate (R00734, EC 2.6.1.9). Catalysed by histidinol-phosphate aminotransferase: hisC.

The pathway described above: Phenylalanine, tyrosine and tryptophan biosynthesis - Weissella soli
KEGG pathway wso00400
Class: Metabolism > Amino acid metabolism
